# Glycosphingolipid biosynthesis - lacto and neolacto series - Schistosoma mansoni
KEGG pathway smm00601
Organism: Schistosoma mansoni (Eukaryotes > Animals > other Protostomes > Flatworms)
Projected from a reference pathway through KEGG orthologs, so not all of it need apply to this organism.
Class: Metabolism > Glycan biosynthesis and metabolism

## Reactions
  Lc3Cer => Paragloboside. UDP-D-galactose + Lc3Cer <=> UDP + Paragloboside (R05977, EC 2.4.1.-). Catalysed by beta-1,4-galactosyltransferase 3: Smp_146430.
  nLc5Cer => nLc6Cer. UDP-D-galactose + nLc5Cer <=> UDP + nLc6Cer (R06033, EC 2.4.1.-). Catalysed by beta-1,4-galactosyltransferase 3: Smp_146430.
